Pathway: Amino sugar and nucleotide sugar metabolism - Halobacterium hubeiense
KEGG pathway hhb00520
Organism: Halobacterium hubeiense (Prokaryotes > Archaea > Methanobacteriota > Halobacterium)
Derived from the reference map by orthology, which does not show that the pathway is active here.
Class: Metabolism > Glycan biosynthesis and metabolism

UDP-Glc biosynthesis, Glc => UDP-Glc (module M00549, partly present):
1) alpha-D-Glucose => alpha-D-Glucose 6-phosphate. ATP + alpha-D-Glucose <=> ADP + alpha-D-Glucose 6-phosphate (R01786, EC 2.7.1.2). Catalysed by glucokinase: glcK (Hhub_1286).
2) alpha-D-Glucose 6-phosphate <=> D-Glucose 1-phosphate. D-Glucose 1-phosphate <=> alpha-D-Glucose 6-phosphate (R00959, EC 5.4.2.2). Catalysed by phosphomannomutase / phosphoglucomutase: pmm1 (Hhub_3489).
3) D-Glucose 1-phosphate <=> UDP-glucose. Reaction R00289. No gene is listed for this step.

GDP-Man biosynthesis, Man => GDP-Man (module M01015, partly present):
1) D-Mannose => D-Mannose 6-phosphate. Reaction R01326. No gene is listed for this step.
2) D-Mannose 6-phosphate <=> D-Mannose 1-phosphate (R01818, EC 5.4.2.8). Catalysed by phosphomannomutase / phosphoglucomutase: pmm1.
3) D-Mannose 1-phosphate <=> GDP-mannose. GTP + D-Mannose 1-phosphate <=> Diphosphate + GDP-mannose (R00885, EC 2.7.7.13). Catalysed by mannose-1-phosphate guanylyltransferase: manC (Hhub_3447).

Further reactions:
- UDP-glucose => UDP-glucuronate. UDP-glucose + H2O + 2 NAD+ <=> UDP-glucuronate + 2 NADH + 2 H+ (R00286, EC 1.1.1.22). Catalysed by UDPglucose 6-dehydrogenase: aglM (Hhub_2252).
- UDP-glucose <=> UDP-alpha-D-galactose (R00291, EC 5.1.3.2). Catalysed by UDP-glucose 4-epimerase: Hhub_1877, Hhub_2018.
- alpha-D-Glucose 6-phosphate <=> beta-D-Fructose 6-phosphate (R02740, EC 5.3.1.9). Catalysed by glucose-6-phosphate isomerase: pgi (Hhub_3297).
- alpha-D-Glucose 6-phosphate <=> D-Fructose 6-phosphate (R13199, EC 5.3.1.9). Catalysed by glucose-6-phosphate isomerase: pgi.
- D-Glucose 1-phosphate => dTDP-glucose. dTTP + D-Glucose 1-phosphate <=> Diphosphate + dTDP-glucose (R02328, EC 2.7.7.24). Catalysed by glucose-1-phosphate thymidylyltransferase: graD1 (Hhub_1614).
- Arabinan => L-Arabinose. Arabinan + H2O <=> Arabinan + L-Arabinose (R01762, EC 3.2.1.55). Catalysed by alpha-L-arabinofuranosidase: xsa (Hhub_4022).
- D-Fructose => D-Fructose 6-phosphate. ATP + D-Fructose <=> ADP + D-Fructose 6-phosphate (R00760, EC 2.7.1.4). Catalysed by fructokinase: suk2 (Hhub_1354).
